EMBL GEMs Thermus filiformis ATCC 43280: Glycolysis / Gluconeogenesis
Organism: Thermus filiformis ATCC 43280
19 reactions and 32 genes.
The model file names no subsystems; reactions are grouped by the subsystem or pathway that their identifiers have in BiGG, VMH, KEGG or MetaCyc, so a group may be only a fragment of its pathway.

reaction | equation | compartment | EC | gene rule | PMID
ENO: Enolase | D-Glycerate 2-phosphate ⇌ H2O + Phosphoenolpyruvate | cytosol | 4.2.1.11 | WP_038062635.1 | -
PYK: Pyruvate kinase | ADP + H+ + Phosphoenolpyruvate → ATP + Pyruvate | cytosol | 2.7.1.40 | WP_038062633.1 or WP_038067521.1 | -
PDH: Pyruvate dehydrogenase | Coenzyme A + Nicotinamide adenine dinucleotide + Pyruvate → Acetyl-CoA + CO2 + Nicotinamide adenine dinucleotide - reduced | cytosol | 2.3.1.12 | (WP_038062030.1 and WP_038062032.1 and WP_038066927.1) or (WP_038067222.1 and WP_045246482.1 and WP_045246484.1) or (WP_038062030.1 and WP_038062032.1 and WP_038066927.1 and WP_038066930.1) | -
POR_syn: Pyruvate-ferredoxin oxidoreductase | Coenzyme A + Pyruvate + 2 Oxidized ferredoxin → Acetyl-CoA + CO2 + H+ + 2 Reduced ferredoxin | cytosol | 1.2.7.1, 1.2.7.11 | WP_038066909.1 | -
PPS: Phosphoenolpyruvate synthase | ATP + H2O + Pyruvate → AMP + 2 H+ + Phosphoenolpyruvate + Phosphate | cytosol | 2.7.9.2 | WP_045245972.1 | -
GCCc: Glycine-cleavage complex | Nicotinamide adenine dinucleotide + Dihydrolipolprotein → H+ + Nicotinamide adenine dinucleotide - reduced + Lipoylprotein | cytosol | 1.8.1.4 | WP_038062030.1 or WP_038067222.1 | -
HEX1: Hexokinase (D-glucose:ATP) | ATP + D-Glucose → ADP + D-Glucose 6-phosphate + H+ | cytosol | 2.7.1.2 | WP_045245810.1 | -
PGI: Glucose-6-phosphate isomerase | D-Glucose 6-phosphate ⇌ D-Fructose 6-phosphate | cytosol | 5.3.1.9 | WP_038061840.1 | -
PFK: Phosphofructokinase | ATP + D-Fructose 6-phosphate → ADP + D-Fructose 1,6-bisphosphate + H+ | cytosol | 2.7.1.11 | WP_038062826.1 | -
FBA: Fructose-bisphosphate aldolase | D-Fructose 1,6-bisphosphate ⇌ Dihydroxyacetone phosphate + Glyceraldehyde 3-phosphate | cytosol | 4.1.2.13 | WP_038062698.1 or WP_038063236.1 or WP_038065952.1 | -
TPI: Triose-phosphate isomerase | Dihydroxyacetone phosphate ⇌ Glyceraldehyde 3-phosphate | cytosol | 5.3.1.1 | WP_038066935.1 or WP_038066938.1 | -
GAPD: Glyceraldehyde-3-phosphate dehydrogenase | Glyceraldehyde 3-phosphate + Nicotinamide adenine dinucleotide + Phosphate ⇌ 3-Phospho-D-glyceroyl phosphate + H+ + Nicotinamide adenine dinucleotide - reduced | cytosol | 1.2.1.59 | WP_038066940.1 | -
PGK: Phosphoglycerate kinase | 3-Phospho-D-glycerate + ATP ⇌ 3-Phospho-D-glyceroyl phosphate + ADP | cytosol | 2.7.2.3 | WP_038066938.1 | -
FBP: Fructose-bisphosphatase | D-Fructose 1,6-bisphosphate + H2O → D-Fructose 6-phosphate + Phosphate | cytosol | 3.1.3.11 | WP_038064005.1 or WP_045246033.1 | -
PEPCK_re: PEPCK re | GTP + Oxaloacetate → CO2 + GDP + Phosphoenolpyruvate | cytosol | 4.1.1.32 | WP_038061843.1 | -
PGM: Phosphoglycerate mutase | D-Glycerate 2-phosphate ⇌ 3-Phospho-D-glycerate | cytosol | 5.4.2.12 | WP_038065336.1 or WP_038066641.1 or WP_038066890.1 or WP_045246032.1 | -
GLCP: Glycogen phosphorylase | Glycogen + Phosphate → D-Glucose 1-phosphate | cytosol | - | WP_045246429.1 | -
GLGC: Glucose-1-phosphate adenylyltransferase | ATP + D-Glucose 1-phosphate + H+ → ADPglucose + Diphosphate | cytosol | 2.7.7.27 | WP_038067066.1 | -
GLCS1: Glycogen synthase (ADPGlc) | ADPglucose → ADP + Glycogen + H+ | cytosol | 2.4.1.21 | WP_038067095.1 or WP_045246017.1 | -

Genes: WP_038062635.1, WP_038062698.1, WP_038063236.1, WP_038065952.1, WP_038064005.1, WP_045246033.1, WP_038066940.1, WP_038062030.1, WP_038067222.1, WP_045246429.1, WP_038067095.1, WP_045246017.1, WP_038067066.1, WP_045245810.1, WP_038062032.1, WP_038066927.1, WP_045246482.1, WP_045246484.1, WP_038066930.1, WP_038061843.1, WP_038062826.1, WP_038061840.1, WP_038066938.1, WP_038065336.1, WP_038066641.1, WP_038066890.1, WP_045246032.1, WP_038066909.1, WP_045245972.1, WP_038062633.1, WP_038067521.1, WP_038066935.1